Organism: Sinocyclocheilus rhinocerous. Proteins placed by automatic annotation (unreviewed entries).

Member: tRNA 4-demethylwyosine synthase (AdoMet-dependent) (EC 4.1.3.44). Genes: tyw1 (A0A673K3U0), LOC107716137 (A0A673KJZ2)
  N(1)-methylguanosine(37) in tRNA(Phe) + pyruvate + S-adenosyl-L-methionine = 4-demethylwyosine(37) in tRNA(Phe) + 5'-deoxyadenosine + L-methionine + CO2 + H2O [RHEA:36347]
Member: tRNA(Phe) 7-[(3-amino-3-carboxypropyl)-4-demethylwyosine(37)-N(4)]-methyltransferase (EC 2.1.1.282). Genes: tyw3 (A0A673FEH6)
  4-demethyl-7-[(3S)-3-amino-3-carboxypropyl]wyosine(37) in tRNA(Phe) + S-adenosyl-L-methionine = 7-[(3S)-3-amino-3-carboxypropyl]wyosine(37) in tRNA(Phe) + S-adenosyl-L-homocysteine + H(+) [RHEA:36635]
Member: tRNA(Phe) [7-(3-amino-3-carboxypropyl)wyosine(37)-O]-methyltransferase (EC 2.1.1.290); tRNA(Phe) {7-[3-amino-3-(methoxycarbonyl)propyl]wyosine(37)-N}-methoxycarbonyltransferase (EC 2.3.1.231). Genes: lcmt2 (A0A673ICS7)
  7-[(3S)-3-amino-3-carboxypropyl]wyosine(37) in tRNA(Phe) + S-adenosyl-L-methionine = 7-[(3S)-(3-amino-3-methoxycarbonyl)propyl]wyosine(37) in tRNA(Phe) + S-adenosyl-L-homocysteine [RHEA:36903]
  7-[(3S)-(3-amino-3-methoxycarbonyl)propyl]wyosine(37) in tRNA(Phe) + S-adenosyl-L-methionine + CO2 = wybutosine(37) in tRNA(Phe) + S-adenosyl-L-homocysteine + 2 H(+) [RHEA:37119]
Member: tRNA(Phe) {7-[3-amino-3-(methoxycarbonyl)propyl]wyosine(37)-N}-methoxycarbonyltransferase (EC 2.3.1.231); tRNA(Phe) [7-(3-amino-3-carboxypropyl)wyosine(37)-O]-methyltransferase (EC 2.1.1.290). Genes: lcmt2 (A0A673I7K9)
  7-[(3S)-(3-amino-3-methoxycarbonyl)propyl]wyosine(37) in tRNA(Phe) + S-adenosyl-L-methionine + CO2 = wybutosine(37) in tRNA(Phe) + S-adenosyl-L-homocysteine + 2 H(+) [RHEA:37119]
  7-[(3S)-3-amino-3-carboxypropyl]wyosine(37) in tRNA(Phe) + S-adenosyl-L-methionine = 7-[(3S)-(3-amino-3-methoxycarbonyl)propyl]wyosine(37) in tRNA(Phe) + S-adenosyl-L-homocysteine [RHEA:36903]

Pathway: wybutosine-tRNA(Phe) biosynthesis (trna modification) in Sinocyclocheilus rhinocerous.
